# Aminoacyl-tRNA biosynthesis - Equus caballus (horse)
KEGG pathway ecb00970
Organism: Equus caballus (horse) (Eukaryotes > Animals > Mammals > Perissodactyla)
Projected from a reference pathway through KEGG orthologs, so not all of it need apply to this organism.
Class: Genetic Information Processing > Translation

## Reactions
L-Tyrosine => L-Tyrosyl-tRNA(Tyr). ATP + L-Tyrosine + tRNA(Tyr) <=> AMP + Diphosphate + L-Tyrosyl-tRNA(Tyr) (R02918, EC 6.1.1.1). Catalysed by tyrosyl-tRNA synthetase: YARS2 (100064921), YARS1 (100070128).
L-Alanine => L-Alanyl-tRNA. ATP + L-Alanine + tRNA(Ala) <=> AMP + Diphosphate + L-Alanyl-tRNA (R03038, EC 6.1.1.7). Catalysed by alanyl-tRNA synthetase: AARS1 (100054983), AARS2 (100067843).
L-Arginine => L-Arginyl-tRNA(Arg). ATP + L-Arginine + tRNA(Arg) <=> AMP + Diphosphate + L-Arginyl-tRNA(Arg) (R03646, EC 6.1.1.19). Catalysed by arginyl-tRNA synthetase: RARS1 (100059383), RARS2 (100070665).
L-Asparagine => L-Asparaginyl-tRNA(Asn). ATP + L-Asparagine + tRNA(Asn) <=> AMP + Diphosphate + L-Asparaginyl-tRNA(Asn) (R03648, EC 6.1.1.22). Catalysed by asparaginyl-tRNA synthetase: NARS1 (100050058), NARS2 (100062849).
L-Asparaginyl-tRNA(Asn) => L-Aspartyl-tRNA(Asn). L-Asparaginyl-tRNA(Asn) + L-Glutamate + Orthophosphate + ADP <=> L-Aspartyl-tRNA(Asn) + L-Glutamine + ATP + H2O (R04212, EC 6.3.5.6). Catalysed by aspartyl-tRNA(Asn)/glutamyl-tRNA(Gln) amidotransferase subunit A: QRSL1 (100066400); aspartyl-tRNA(Asn)/glutamyl-tRNA(Gln) amidotransferase subunit B: GATB (100062330); aspartyl-tRNA(Asn)/glutamyl-tRNA(Gln) amidotransferase subunit C: GATC (100050323).
L-Cysteine => L-Cysteinyl-tRNA(Cys). ATP + L-Cysteine + tRNA(Cys) <=> AMP + Diphosphate + L-Cysteinyl-tRNA(Cys) (R03650, EC 6.1.1.16). Catalysed by cysteinyl-tRNA synthetase: CARS1 (100060138), CARS2 (100066375), 100147411.
L-Glutamine => Glutaminyl-tRNA. ATP + L-Glutamine + tRNA(Gln) <=> AMP + Diphosphate + Glutaminyl-tRNA (R03652, EC 6.1.1.18). Catalysed by glutaminyl-tRNA synthetase: QARS1 (100053641).
Glutaminyl-tRNA => L-Glutamyl-tRNA(Gln). Glutaminyl-tRNA + L-Glutamate + Orthophosphate + ADP <=> L-Glutamyl-tRNA(Gln) + L-Glutamine + ATP + H2O (R03905, EC 6.3.5.7). Catalysed by aspartyl-tRNA(Asn)/glutamyl-tRNA(Gln) amidotransferase subunit A: QRSL1; aspartyl-tRNA(Asn)/glutamyl-tRNA(Gln) amidotransferase subunit B: GATB; aspartyl-tRNA(Asn)/glutamyl-tRNA(Gln) amidotransferase subunit C: GATC.
Glycine => Glycyl-tRNA(Gly). ATP + Glycine + tRNA(Gly) <=> AMP + Diphosphate + Glycyl-tRNA(Gly) (R03654, EC 6.1.1.14). Catalysed by glycyl-tRNA synthetase: GARS1 (100054985).
L-Histidine => L-Histidyl-tRNA(His). ATP + L-Histidine + tRNA(His) <=> AMP + Diphosphate + L-Histidyl-tRNA(His) (R03655, EC 6.1.1.21). Catalysed by histidyl-tRNA synthetase: HARS1 (100061748), HARS2 (100072383).
L-Isoleucine => L-Isoleucyl-tRNA(Ile). ATP + L-Isoleucine + tRNA(Ile) <=> AMP + Diphosphate + L-Isoleucyl-tRNA(Ile) (R03656, EC 6.1.1.5). Catalysed by isoleucyl-tRNA synthetase: IARS2 (100049915), IARS1 (100054721).
L-Leucine => L-Leucyl-tRNA. ATP + L-Leucine + tRNA(Leu) <=> AMP + Diphosphate + L-Leucyl-tRNA (R03657, EC 6.1.1.4). Catalysed by leucyl-tRNA synthetase: LARS2 (100054602), LARS1 (100061092).
L-Lysine => L-Lysyl-tRNA. ATP + L-Lysine + tRNA(Lys) <=> AMP + Diphosphate + L-Lysyl-tRNA (R03658, EC 6.1.1.6). Catalysed by lysyl-tRNA synthetase, class II: KARS1 (100055335).
L-Methionine => L-Methionyl-tRNA. ATP + L-Methionine + tRNA(Met) <=> AMP + Diphosphate + L-Methionyl-tRNA (R03659, EC 6.1.1.10). Catalysed by methionyl-tRNA synthetase: MARS1 (100053373), MARS2 (100055286).
L-Methionyl-tRNA + 10-Formyltetrahydrofolate <=> Tetrahydrofolate + N-Formylmethionyl-tRNA (R03940, EC 2.1.2.9). Catalysed by methionyl-tRNA formyltransferase: MTFMT (100066582).
L-Phenylalanine => L-Phenylalanyl-tRNA(Phe). ATP + L-Phenylalanine + tRNA(Phe) <=> AMP + Diphosphate + L-Phenylalanyl-tRNA(Phe) (R03660, EC 6.1.1.20). Catalysed by phenylalanyl-tRNA synthetase alpha chain: FARS2 (100050751), FARSA (100063275); phenylalanyl-tRNA synthetase beta chain: FARSB (100056565).
L-Proline => L-Prolyl-tRNA(Pro). ATP + L-Proline + tRNA(Pro) <=> AMP + Diphosphate + L-Prolyl-tRNA(Pro) (R03661, EC 6.1.1.15). Catalysed by prolyl-tRNA synthetase: PARS2 (100060353); bifunctional glutamyl/prolyl-tRNA synthetase: EPRS1 (100050245).
L-Serine => L-Seryl-tRNA(Ser). ATP + L-Serine + tRNA(Ser) <=> AMP + Diphosphate + L-Seryl-tRNA(Ser) (R03662, EC 6.1.1.11). Catalysed by seryl-tRNA synthetase: SARS1 (100058110), SARS2 (100066584).
L-Threonine => L-Threonyl-tRNA(Thr). ATP + L-Threonine + tRNA(Thr) <=> AMP + Diphosphate + L-Threonyl-tRNA(Thr) (R03663, EC 6.1.1.3). Catalysed by threonyl-tRNA synthetase: TARS3 (100057955), TARS2 (100059019), TARS1 (100068323).
L-Tryptophan => L-Tryptophanyl-tRNA(Trp). ATP + L-Tryptophan + tRNA(Trp) <=> AMP + Diphosphate + L-Tryptophanyl-tRNA(Trp) (R03664, EC 6.1.1.2). Catalysed by tryptophanyl-tRNA synthetase: WARS1 (100054884), WARS2 (100059878).
L-Valine => L-Valyl-tRNA(Val). ATP + L-Valine + tRNA(Val) <=> AMP + Diphosphate + L-Valyl-tRNA(Val) (R03665, EC 6.1.1.9). Catalysed by valyl-tRNA synthetase: VARS2 (100055348), VARS1 (100058924).
L-Aspartate => L-Aspartyl-tRNA(Asp). tRNA(Asp) + L-Aspartate + ATP <=> L-Aspartyl-tRNA(Asp) + Diphosphate + AMP (R05577, EC 6.1.1.12). Catalysed by aspartyl-tRNA synthetase: DARS2 (100061003); aspartyl-tRNA synthetase: DARS1 (100050898).
L-Glutamate => L-Glutamyl-tRNA(Glu). tRNA(Glu) + L-Glutamate + ATP <=> L-Glutamyl-tRNA(Glu) + Diphosphate + AMP (R05578, EC 6.1.1.17). Catalysed by glutamyl-tRNA synthetase: EARS2 (100069049); bifunctional glutamyl/prolyl-tRNA synthetase: EPRS1.
L-Serine => L-Seryl-tRNA(Sec). ATP + L-Serine + tRNA(Sec) <=> AMP + Diphosphate + L-Seryl-tRNA(Sec) (R08218, EC 6.1.1.11). Catalysed by seryl-tRNA synthetase: SARS1, SARS2.
L-Seryl-tRNA(Sec) => O-Phosphoseryl-tRNA(Sec). L-Seryl-tRNA(Sec) + ATP <=> O-Phosphoseryl-tRNA(Sec) + ADP (R08223, EC 2.7.1.164). Catalysed by O-phosphoseryl-tRNA(Sec) kinase: PSTK (100050336).
O-Phosphoseryl-tRNA(Sec) => L-Selenocysteinyl-tRNA(Sec). O-Phosphoseryl-tRNA(Sec) + Selenophosphoric acid + H2O <=> L-Selenocysteinyl-tRNA(Sec) + 2 Orthophosphate (R08224, EC 2.9.1.2). Catalysed by O-phospho-L-seryl-tRNASec:L-selenocysteinyl-tRNA synthase: SEPSECS (100067546).
